Organism: Pseudomonas oryzae. Proteins placed by automatic annotation (unreviewed entries).

Sub-pathway: D-ribose 5-phosphate from D-ribulose 5-phosphate (non-oxidative stage)
Step 1 of 1: ribose-5-phosphate isomerase (EC 5.3.1.6). Genes: rpiA (SAMN05216221_3792, A0A1H1YH02)
  aldehydo-D-ribose 5-phosphate = D-ribulose 5-phosphate [RHEA:14657]

Sub-pathway: D-glyceraldehyde 3-phosphate and beta-D-fructose 6-phosphate from D-ribose 5-phosphate and D-xylulose 5-phosphate (non-oxidative stage)
Step 2 of 3: transaldolase (EC 2.2.1.2). Genes: tal (SAMN05216221_0780, A0A1H1NEM9)
  D-sedoheptulose 7-phosphate + D-glyceraldehyde 3-phosphate = D-erythrose 4-phosphate + beta-D-fructose 6-phosphate [RHEA:17053]

Sub-pathway: D-ribulose 5-phosphate from D-glucose 6-phosphate (oxidative stage)
Step 1 of 3: glucose-6-phosphate dehydrogenase (NADP(+)) (EC 1.1.1.49); glucose-6-phosphate dehydrogenase [NAD(P)(+)] (EC 1.1.1.363). Genes: zwf (SAMN05216221_0696, A0A1H1N4N4), zwf (SAMN05216221_3580, A0A1H1XXC3)
  D-glucose 6-phosphate + NADP(+) = 6-phospho-D-glucono-1,5-lactone + NADPH + H(+) [RHEA:15841]
Step 2 of 3: 6-phosphogluconolactonase (EC 3.1.1.31). Genes: pgl (SAMN05216221_0697, A0A1H1N3U2)
  6-phospho-D-glucono-1,5-lactone + H2O = 6-phospho-D-gluconate + H(+) [RHEA:12556]

Pathway: pentose phosphate pathway (carbohydrate degradation) in Pseudomonas oryzae.
